Beta-alanine betaine biosynthesis

Organism: Sesamum indicum
Source: Plant Reactome R-SIN-1119528; GO: amino-acid betaine biosynthetic process (GO:0006578)

Inferred computationally, by protein orthology, from the curated rice pathway; names of forms and residue numbers follow that pathway's proteins.

Part of: Amino acid biosynthesis

Steps in order:

1. Beta-alanine methylation
Inputs: AdoMet + b-Ala
Outputs: N-methyl-beta-alanine + AdoHcy
Takes place in: cytosol
Catalyst: SIN_1017054, amine N-methyltransferase activity (EC 2.1.1.49)
Where:
  AdoMet = S-adenosyl-L-methionine zwitterion
  b-Ala = beta-alanine zwitterion
  AdoHcy = S-adenosyl-L-homocysteine zwitterion
Follows, from another pathway: Conversion of 3-aminopropionaldehyde to beta-alanine (in Beta-alanine biosynthesis I)
Leads to: step 2

2. N-methyl-beta-alanine methylation
Inputs: N-methyl-beta-alanine + AdoMet
Outputs: N,N-dimethyl-beta-alanine + AdoHcy
Takes place in: cytosol
Leads to: step 3

3. beta-alanine-betaine biosynthesis
Inputs: N,N-dimethyl-beta-alanine + AdoMet
Outputs: beta-alanine betaine + AdoHcy
Takes place in: cytosol

Genes (1): SIN_1017054